One subsystem of 9541 (GEMsforTrophicLevels), a genome-scale metabolic model of Macaca fascicularis: 38 reactions and 8 genes.

- hexacosenoyl-CoA + O2 -> H2O2 + trans,cis-2,17-hexacosadienoyl-CoA in the peroxisome. Acyl Coenzyme A Oxidase (EC 1.3.3.6), encoded by ACOX3.
- H2O + trans,cis-2,17-hexacosadienoyl-CoA -> 3(S)-hydroxy-hexacosenoyl-CoA in the peroxisome. Enoyl Coenzyme A Hydratase (EC 4.2.1.17), encoded by ECI1 and ECI2 and HADHA and EHHADH.
- 3(S)-hydroxy-hexacosenoyl-CoA + NAD+ -> 3-oxo-hexacosenoyl-CoA + H+ + NADH in the peroxisome. 3-Hydroxyacyl Coenzyme A Dehydrogenase (EC 1.1.1.35, 1.1.1.211), encoded by HSD17B4 and ACAA1 and EHHADH.
- 3-oxo-hexacosenoyl-CoA + CoA -> (15Z)-tetracosenoyl-CoA + acetyl-CoA in the peroxisome. Acetyl Coenzyme A C-Acyltransferase (EC 2.3.1.16), encoded by MYO5B and ACAA1.
- (15Z)-tetracosenoyl-CoA + O2 -> H2O2 + trans,cis-2,15-tetracosadienoyl-CoA in the peroxisome. Acyl Coenzyme A Oxidase (EC 1.3.3.6), encoded by ACOX3.
- H2O + trans,cis-2,15-tetracosadienoyl-CoA -> 3(S)-hydroxy-cis-15-tetracosaenoyl-CoA in the peroxisome. Enoyl Coenzyme A Hydratase (EC 4.2.1.17), encoded by ECI1 and ECI2 and HADHA and EHHADH.
- 3(S)-hydroxy-cis-15-tetracosaenoyl-CoA + NAD+ -> 3-oxo-cis-15-tetracosaenoyl-CoA + H+ + NADH in the peroxisome. 3-Hydroxyacyl Coenzyme A Dehydrogenase (EC 1.1.1.35, 1.1.1.211), encoded by HSD17B4 and ACAA1 and EHHADH.
- 3-oxo-cis-15-tetracosaenoyl-CoA + CoA -> (13Z)-docosenoyl-CoA + acetyl-CoA in the peroxisome. Acetyl Coenzyme A C-Acyltransferase (EC 2.3.1.16), encoded by MYO5B and ACAA1.
- (13Z)-docosenoyl-CoA + O2 -> H2O2 + trans,cis-2,13-docosadienoyl-CoA in the peroxisome. Acyl Coenzyme A Oxidase (EC 1.3.3.6), encoded by ACOX3.
- H2O + trans,cis-2,13-docosadienoyl-CoA -> 3(S)-hydroxy-13-cis-docosenoyl-CoA in the peroxisome. Enoyl Coenzyme A Hydratase (EC 4.2.1.17), encoded by ECI1 and ECI2 and HADHA and EHHADH.
- 3(S)-hydroxy-13-cis-docosenoyl-CoA + NAD+ -> 3-oxo-13cis-docosenoyl-CoA + H+ + NADH in the peroxisome. 3-Hydroxyacyl Coenzyme A Dehydrogenase (EC 1.1.1.35, 1.1.1.211), encoded by HSD17B4 and ACAA1 and EHHADH.
- 3-oxo-13cis-docosenoyl-CoA + CoA -> (11Z)-eicosenoyl-CoA + acetyl-CoA in the peroxisome. Acetyl Coenzyme A C-Acyltransferase (EC 2.3.1.16), encoded by MYO5B and ACAA1.
- (11Z)-eicosenoyl-CoA + O2 -> H2O2 + trans,cis-2,11-eicosadienoyl-CoA in the peroxisome. Acyl Coenzyme A Oxidase (EC 1.3.3.6), encoded by ACOX3.
- H2O + trans,cis-2,11-eicosadienoyl-CoA -> 3(S)-hydroxy-11-cis-eicosenoyl-CoA in the peroxisome. Enoyl Coenzyme A Hydratase (EC 4.2.1.17), encoded by ECI1 and ECI2 and HADHA and EHHADH.
- 3(S)-hydroxy-11-cis-eicosenoyl-CoA + NAD+ -> 3-oxo-11-cis-eicosenoyl-CoA + H+ + NADH in the peroxisome. 3-Hydroxyacyl Coenzyme A Dehydrogenase (EC 1.1.1.35, 1.1.1.211), encoded by HSD17B4 and ACAA1 and EHHADH.
- 3-oxo-11-cis-eicosenoyl-CoA + CoA -> acetyl-CoA + oleoyl-CoA in the peroxisome. Acetyl Coenzyme A C-Acyltransferase (EC 2.3.1.16), encoded by MYO5B and ACAA1.
- O2 + oleoyl-CoA -> H2O2 + trans,cis-octadeca-2,9-dienoyl-CoA in the peroxisome. Acyl Coenzyme A Oxidase (EC 1.3.3.6), encoded by ACOX3.
- H2O + trans,cis-octadeca-2,9-dienoyl-CoA -> (S)-3-hydroxyoleyleoyl-CoA in the peroxisome. Enoyl Coenzyme A Hydratase (EC 4.2.1.17), encoded by ECI1 and ECI2 and HADHA and EHHADH.
- (S)-3-hydroxyoleyleoyl-CoA + NAD+ -> 3-oxooleoyl-CoA + H+ + NADH in the peroxisome. 3-Hydroxyacyl Coenzyme A Dehydrogenase (EC 1.1.1.35, 1.1.1.211), encoded by HSD17B4 and ACAA1 and EHHADH.
- 3-oxooleoyl-CoA + CoA -> 7-hexadecenoyl-CoA + acetyl-CoA in the peroxisome. Acetyl Coenzyme A C-Acyltransferase (EC 2.3.1.16), encoded by MYO5B and ACAA1.
- 7-hexadecenoyl-CoA + O2 -> H2O2 + trans,cis-hexadeca-2,7-dienoyl-CoA in the peroxisome. Acyl Coenzyme A Oxidase (EC 1.3.3.6), encoded by ACOX3. PMID 1047780, 8973539, 11135616.
- H2O + trans,cis-hexadeca-2,7-dienoyl-CoA -> (S)-3-hydroxy-7-hexadecenoyl-CoA in the peroxisome. Enoyl Coenzyme A Hydratase (EC 4.2.1.17), encoded by ECI1 and ECI2 and HADHA and EHHADH. PMID 9920399, 10407780, 9568246, 7923814.
- (S)-3-hydroxy-7-hexadecenoyl-CoA + NAD+ -> 3-oxo-7-hexadecenoyl-CoA + H+ + NADH in the peroxisome. 3-Hydroxyacyl Coenzyme A Dehydrogenase (EC 1.1.1.35, 1.1.1.211), encoded by HSD17B4 and ACAA1 and EHHADH. PMID 7923814, 8319713, 11427448, 9920399.
- 3-oxo-7-hexadecenoyl-CoA + CoA -> 5-tetradecenoyl-CoA + acetyl-CoA in the peroxisome. Acetyl Coenzyme A C-Acyltransferase (EC 2.3.1.16), encoded by MYO5B and ACAA1. PMID 7923814, 9920399, 9568246.
- 5-tetradecenoyl-CoA + O2 -> H2O2 + trans,cis-myristo-2,5-dienoyl-CoA in the peroxisome. Acyl Coenzyme A Oxidase (EC 1.3.3.6), encoded by ACOX3. PMID 1047780, 8973539, 11135616.
- H2O + trans,cis-myristo-2,5-dienoyl-CoA -> cis-(3S)-hydroxytetradec-5-enoyl-CoA in the peroxisome. Enoyl Coenzyme A Hydratase (EC 4.2.1.17), encoded by ECI1 and ECI2 and HADHA and EHHADH. PMID 9568246, 7923814, 9920399, 10407780.
- cis-(3S)-hydroxytetradec-5-enoyl-CoA + NAD+ -> 3-oxomyrist-5-enoyl-CoA + H+ + NADH in the peroxisome. 3-Hydroxyacyl Coenzyme A Dehydrogenase (EC 1.1.1.35, 1.1.1.211), encoded by HSD17B4 and ACAA1 and EHHADH. PMID 8319713, 11427448, 9920399, 7923814.
- 3-oxomyrist-5-enoyl-CoA + CoA -> (3Z)-dodecenoyl-CoA + acetyl-CoA in the peroxisome. Acetyl Coenzyme A C-Acyltransferase (EC 2.3.1.16), encoded by MYO5B and ACAA1. PMID 9920399, 9568246, 7923814.
- (2E)-dodecenoyl-CoA <-> (3Z)-dodecenoyl-CoA in the peroxisome. HMR_3355 (EC 5.3.3.8), encoded by ECI1 and ECI2 and HADHA and EHHADH. PMID 8486162.
- O2 + palmitoleoyl-CoA -> H2O2 + trans,cis-hexadeca-2,9-dienoyl-CoA in the peroxisome. HMR_3364 (EC 1.3.3.6), encoded by ACOX3. PMID 1047780, 8973539, 11135616.
- H2O + trans,cis-hexadeca-2,9-dienoyl-CoA -> (S)-3-hydroxypalmitoleoyl-CoA in the peroxisome. HMR_3365 (EC 4.2.1.17), encoded by ECI1 and ECI2 and HADHA and EHHADH. PMID 9920399, 10407780, 9568246, 7923814.
- (S)-3-hydroxypalmitoleoyl-CoA + NAD+ -> 3-oxopalmitoleoyl-CoA + H+ + NADH in the peroxisome. HMR_3367 (EC 1.1.1.35, 1.1.1.211), encoded by HSD17B4 and ACAA1 and EHHADH. PMID 7923814, 8319713, 11427448, 9920399.
- 3-oxopalmitoleoyl-CoA + CoA -> (7Z)-tetradecenoyl-CoA + acetyl-CoA in the peroxisome. HMR_3368 (EC 2.3.1.16), encoded by MYO5B and ACAA1. PMID 7923814, 9920399, 9568246.
- (7Z)-tetradecenoyl-CoA + O2 -> H2O2 + trans,cis-myristo-2,7-dienoyl-CoA in the peroxisome. HMR_3369 (EC 1.3.3.6), encoded by ACOX3. PMID 1047780, 8973539, 11135616.
- H2O + trans,cis-myristo-2,7-dienoyl-CoA -> cis-(3S)-hydroxytetradec-7-enoyl-CoA in the peroxisome. HMR_3370 (EC 4.2.1.17), encoded by ECI1 and ECI2 and HADHA and EHHADH. PMID 9568246, 7923814, 9920399, 10407780.
- cis-(3S)-hydroxytetradec-7-enoyl-CoA + NAD+ -> 3-oxomyrist-7-enoyl-CoA + H+ + NADH in the peroxisome. HMR_3372 (EC 1.1.1.35, 1.1.1.211), encoded by HSD17B4 and ACAA1 and EHHADH. PMID 8319713, 11427448, 9920399, 7923814.
- 3-oxomyrist-7-enoyl-CoA + CoA -> (5Z)-dodecenoyl-CoA + acetyl-CoA in the peroxisome. HMR_3373 (EC 2.3.1.16), encoded by MYO5B and ACAA1. PMID 9920399, 9568246, 7923814.
- (2E)-dodecenoyl-CoA <-> (5Z)-dodecenoyl-CoA in the peroxisome. HMR_3375 (EC 5.3.3.8), encoded by ECI1 and ECI2 and HADHA and EHHADH.

Subsystem: Beta oxidation of unsaturated fatty acids (n-9) (peroxisomal)